Regulon: LPERR03G06460 targets
Species: Leersia perrieri
Database: PlantRegMap
Method: promoter scan with the factor's binding motif, no further support

Genes with the motif in their promoter (1006):
EPlLPEG00000000040, EPlLPEG00000000121, EPlLPEG00000000201, EPlLPEG00000000221, EPlLPEG00000000262, EPlLPEG00000000318, EPlLPEG00000000329, EPlLPEG00000000333, EPlLPEG00000000657, EPlLPEG00000000666, EPlLPEG00000000668, EPlLPEG00000000674, EPlLPEG00000000677, EPlLPEG00000000726, EPlLPEG00000000759, EPlLPEG00000000966, EPlLPEG00000000971, EPlLPEG00000000977, EPlLPEG00000001017, EPlLPEG00000001029, EPlLPEG00000001031, EPlLPEG00000001033, EPlLPEG00000001034, EPlLPEG00000001036, EPlLPEG00000001037,
EPlLPEG00000001038, EPlLPEG00000001039, EPlLPEG00000001040, EPlLPEG00000001069, EPlLPEG00000001070, EPlLPEG00000001080, EPlLPEG00000001103, EPlLPEG00000001137, EPlLPEG00000001271, EPlLPEG00000001299, EPlLPEG00000001395, EPlLPEG00000001396, EPlLPEG00000001398, EPlLPEG00000001403, EPlLPEG00000001405, EPlLPEG00000001410, EPlLPEG00000001485, EPlLPEG00000001512, EPlLPEG00000001526, EPlLPEG00000001544, EPlLPEG00000001577, EPlLPEG00000001591, EPlLPEG00000001603, EPlLPEG00000001625, EPlLPEG00000001628,
EPlLPEG00000001631, EPlLPEG00000001686, EPlLPEG00000001700, EPlLPEG00000001729, EPlLPEG00000001779, EPlLPEG00000001783, EPlLPEG00000001805, EPlLPEG00000001813, EPlLPEG00000001865, EPlLPEG00000001874, EPlLPEG00000001922, EPlLPEG00000001940, EPlLPEG00000001952, EPlLPEG00000001965, EPlLPEG00000001976, LPERR01G00140, LPERR01G00380, LPERR01G00760, LPERR01G01380, LPERR01G03300, LPERR01G03490, LPERR01G03650, LPERR01G03790, LPERR01G04650, LPERR01G04780,
LPERR01G04890, LPERR01G05290, LPERR01G05360, LPERR01G05460, LPERR01G05600, LPERR01G05660, LPERR01G06150, LPERR01G06430, LPERR01G07080, LPERR01G08390, LPERR01G08660, LPERR01G08700, LPERR01G09600, LPERR01G09850, LPERR01G10590, LPERR01G10650, LPERR01G12030, LPERR01G12210, LPERR01G12330, LPERR01G13220, LPERR01G13410, LPERR01G13460, LPERR01G14170, LPERR01G15900, LPERR01G16120,
LPERR01G16500, LPERR01G16550, LPERR01G16670, LPERR01G16700, LPERR01G16810, LPERR01G16970, LPERR01G17250, LPERR01G17800, LPERR01G17950, LPERR01G18420, LPERR01G18720, LPERR01G19130, LPERR01G19210, LPERR01G19460, LPERR01G19530, LPERR01G19690, LPERR01G20790, LPERR01G22230, LPERR01G22680, LPERR01G23390, LPERR01G23940, LPERR01G23970, LPERR01G24670, LPERR01G24710, LPERR01G24890,
LPERR01G24900, LPERR01G26070, LPERR01G27840, LPERR01G27870, LPERR01G28390, LPERR01G28530, LPERR01G28550, LPERR01G28740, LPERR01G29010, LPERR01G29280, LPERR01G29590, LPERR01G30400, LPERR01G30870, LPERR01G32090, LPERR01G32540, LPERR01G32770, LPERR01G32780, LPERR01G33360, LPERR01G33540, LPERR01G34080, LPERR01G35050, LPERR01G35090, LPERR01G35440, LPERR01G35490, LPERR01G35510,
LPERR01G37010, LPERR01G37030, LPERR01G37180, LPERR01G37730, LPERR01G38080, LPERR01G38310, LPERR01G38990, LPERR01G39320, LPERR01G39330, LPERR01G39450, LPERR01G40180, LPERR02G00060, LPERR02G00080, LPERR02G00420, LPERR02G00740, LPERR02G00850, LPERR02G00910, LPERR02G00930, LPERR02G00950, LPERR02G01590, LPERR02G01800, LPERR02G01940, LPERR02G01960, LPERR02G01990, LPERR02G02260,
LPERR02G02690, LPERR02G03300, LPERR02G03370, LPERR02G03470, LPERR02G04880, LPERR02G04950, LPERR02G05120, LPERR02G05490, LPERR02G06110, LPERR02G06460, LPERR02G06800, LPERR02G06810, LPERR02G07560, LPERR02G07580, LPERR02G09370, LPERR02G09520, LPERR02G09570, LPERR02G09590, LPERR02G10250, LPERR02G10400, LPERR02G11070, LPERR02G11110, LPERR02G11260, LPERR02G11270, LPERR02G11280,
LPERR02G11380, LPERR02G12050, LPERR02G13120, LPERR02G13230, LPERR02G13850, LPERR02G13980, LPERR02G14740, LPERR02G15290, LPERR02G15360, LPERR02G15410, LPERR02G15430, LPERR02G15970, LPERR02G16070, LPERR02G16370, LPERR02G16380, LPERR02G16550, LPERR02G16670, LPERR02G16880, LPERR02G17020, LPERR02G17860, LPERR02G19000, LPERR02G19640, LPERR02G19720, LPERR02G20270, LPERR02G20450,
LPERR02G20520, LPERR02G20600, LPERR02G20880, LPERR02G20940, LPERR02G21260, LPERR02G21370, LPERR02G22130, LPERR02G22300, LPERR02G22750, LPERR02G23190, LPERR02G23560, LPERR02G23590, LPERR02G23750, LPERR02G24450, LPERR02G24950, LPERR02G25190, LPERR02G25200, LPERR02G25630, LPERR02G25930, LPERR02G25950, LPERR02G26670, LPERR02G26690, LPERR02G27040, LPERR02G27050, LPERR02G27180,
LPERR02G27260, LPERR02G27420, LPERR02G27520, LPERR02G28010, LPERR02G28040, LPERR02G28350, LPERR02G28370, LPERR02G28710, LPERR02G28770, LPERR02G29890, LPERR02G29940, LPERR02G30200, LPERR02G30440, LPERR02G30580, LPERR02G30790, LPERR02G30820, LPERR02G30840, LPERR02G31470, LPERR02G31890, LPERR02G31930, LPERR03G00070, LPERR03G00100, LPERR03G00670, LPERR03G00830, LPERR03G00880,
LPERR03G00910, LPERR03G00920, LPERR03G01430, LPERR03G01710, LPERR03G01730, LPERR03G01790, LPERR03G01830, LPERR03G03100, LPERR03G03250, LPERR03G04100, LPERR03G04320, LPERR03G04620, LPERR03G04910, LPERR03G05400, LPERR03G05660, LPERR03G05690, LPERR03G06640, LPERR03G06850, LPERR03G07060, LPERR03G07160, LPERR03G08410, LPERR03G08740, LPERR03G09620, LPERR03G09670, LPERR03G11900,
LPERR03G12370, LPERR03G12920, LPERR03G14050, LPERR03G14260, LPERR03G14510, LPERR03G14940, LPERR03G15470, LPERR03G15480, LPERR03G15720, LPERR03G15840, LPERR03G16890, LPERR03G17170, LPERR03G17330, LPERR03G17940, LPERR03G18270, LPERR03G18280, LPERR03G18570, LPERR03G18750, LPERR03G19020, LPERR03G19050, LPERR03G19510, LPERR03G19930, LPERR03G20270, LPERR03G20550, LPERR03G20860,
LPERR03G21140, LPERR03G21400, LPERR03G22010, LPERR03G22200, LPERR03G22210, LPERR03G22290, LPERR03G22640, LPERR03G22680, LPERR03G22840, LPERR03G23060, LPERR03G23570, LPERR03G24190, LPERR03G24240, LPERR03G24500, LPERR03G24530, LPERR03G25450, LPERR03G25870, LPERR03G26420, LPERR03G27240, LPERR03G27520, LPERR03G27620, LPERR03G27720, LPERR03G27850, LPERR03G28060, LPERR03G28900,
LPERR03G29460, LPERR03G29620, LPERR03G29760, LPERR03G30380, LPERR03G31240, LPERR03G31260, LPERR03G31590, LPERR03G31730, LPERR03G31940, LPERR03G32130, LPERR03G32570, LPERR03G32790, LPERR03G33590, LPERR03G33700, LPERR03G33800, LPERR03G33970, LPERR03G34960, LPERR03G35310, LPERR03G35820, LPERR04G00260, LPERR04G00630, LPERR04G00710, LPERR04G01950, LPERR04G02160, LPERR04G02270,
LPERR04G02520, LPERR04G02840, LPERR04G02890, LPERR04G02920, LPERR04G02980, LPERR04G03490, LPERR04G03670, LPERR04G03880, LPERR04G04410, LPERR04G05040, LPERR04G05110, LPERR04G05490, LPERR04G05540, LPERR04G06120, LPERR04G06810, LPERR04G06820, LPERR04G06840, LPERR04G07600, LPERR04G07770, LPERR04G08410, LPERR04G08890, LPERR04G09590, LPERR04G09630, LPERR04G09670, LPERR04G10260,
LPERR04G10270, LPERR04G10680, LPERR04G11350, LPERR04G12090, LPERR04G12410, LPERR04G12470, LPERR04G12710, LPERR04G12780, LPERR04G12940, LPERR04G13360, LPERR04G14320, LPERR04G15820, LPERR04G17710, LPERR04G17950, LPERR04G18740, LPERR04G18880, LPERR04G19580, LPERR04G19920, LPERR04G20240, LPERR04G20460, LPERR04G21240, LPERR04G21320, LPERR04G21420, LPERR04G23160, LPERR04G23200,
LPERR04G23810, LPERR04G24080, LPERR04G24180, LPERR04G24190, LPERR04G24620, LPERR04G24650, LPERR04G24710, LPERR04G24880, LPERR04G25340, LPERR04G25500, LPERR04G25840, LPERR05G00070, LPERR05G00730, LPERR05G00870, LPERR05G00930, LPERR05G01150, LPERR05G01170, LPERR05G01410, LPERR05G01430, LPERR05G01550, LPERR05G01760, LPERR05G01800, LPERR05G01980, LPERR05G02050, LPERR05G02340,
LPERR05G03220, LPERR05G03470, LPERR05G03740, LPERR05G03760, LPERR05G04030, LPERR05G04120, LPERR05G04160, LPERR05G04800, LPERR05G04910, LPERR05G05790, LPERR05G06020, LPERR05G06900, LPERR05G06980, LPERR05G07040, LPERR05G07380, LPERR05G07410, LPERR05G07510, LPERR05G07730, LPERR05G07910, LPERR05G07920, LPERR05G07970, LPERR05G08400, LPERR05G08610, LPERR05G08680, LPERR05G08990,
LPERR05G09090, LPERR05G09160, LPERR05G10210, LPERR05G10350, LPERR05G10630, LPERR05G10650, LPERR05G10840, LPERR05G10890, LPERR05G11040, LPERR05G11960, LPERR05G12500, LPERR05G13220, LPERR05G13290, LPERR05G13510, LPERR05G13940, LPERR05G13990, LPERR05G14150, LPERR05G14260, LPERR05G14490, LPERR05G14700, LPERR05G15040, LPERR05G15690, LPERR05G15800, LPERR05G15940, LPERR05G16560,
LPERR05G16660, LPERR05G16970, LPERR05G17520, LPERR05G17610, LPERR05G17970, LPERR05G18780, LPERR05G18830, LPERR05G18910, LPERR05G18940, LPERR05G19520, LPERR05G19570, LPERR05G19650, LPERR05G19750, LPERR05G19930, LPERR05G20360, LPERR05G20730, LPERR05G21070, LPERR05G21320, LPERR05G22350, LPERR05G22570, LPERR05G22880, LPERR05G23160, LPERR05G23460, LPERR05G23600, LPERR05G23720,
LPERR06G00910, LPERR06G01620, LPERR06G01690, LPERR06G01900, LPERR06G02140, LPERR06G02650, LPERR06G02730, LPERR06G03070, LPERR06G03120, LPERR06G03150, LPERR06G03790, LPERR06G03850, LPERR06G03940, LPERR06G04090, LPERR06G04410, LPERR06G04580, LPERR06G05370, LPERR06G05380, LPERR06G05500, LPERR06G07040, LPERR06G07250, LPERR06G07650, LPERR06G07970, LPERR06G08040, LPERR06G08110,
LPERR06G08160, LPERR06G08250, LPERR06G08530, LPERR06G08770, LPERR06G09250, LPERR06G09420, LPERR06G09580, LPERR06G09770, LPERR06G10170, LPERR06G11100, LPERR06G11200, LPERR06G11600, LPERR06G11810, LPERR06G11990, LPERR06G12030, LPERR06G12060, LPERR06G13070, LPERR06G13230, LPERR06G13560, LPERR06G13900, LPERR06G14000, LPERR06G14340, LPERR06G14680, LPERR06G14900, LPERR06G14950,
LPERR06G15130, LPERR06G15940, LPERR06G15960, LPERR06G16250, LPERR06G17250, LPERR06G17280, LPERR06G17880, LPERR06G17950, LPERR06G18280, LPERR06G18410, LPERR06G18470, LPERR06G18480, LPERR06G18670, LPERR06G18730, LPERR06G18740, LPERR06G19270, LPERR06G19470, LPERR06G19670, LPERR06G20830, LPERR06G20950, LPERR06G21340, LPERR06G21470, LPERR06G21480, LPERR06G21920, LPERR06G21990,
LPERR06G22130, LPERR06G22380, LPERR06G22420, LPERR06G22450, LPERR06G22500, LPERR06G22830, LPERR06G22850, LPERR07G00540, LPERR07G00880, LPERR07G00910, LPERR07G01450, LPERR07G01490, LPERR07G01900, LPERR07G02620, LPERR07G02700, LPERR07G02910, LPERR07G03010, LPERR07G03230, LPERR07G03410, LPERR07G03560, LPERR07G04520, LPERR07G04600, LPERR07G05010, LPERR07G05120, LPERR07G05150,
LPERR07G05850, LPERR07G05860, LPERR07G06080, LPERR07G06310, LPERR07G06350, LPERR07G06440, LPERR07G06700, LPERR07G06750, LPERR07G07370, LPERR07G08220, LPERR07G09040, LPERR07G10500, LPERR07G10800, LPERR07G10910, LPERR07G11090, LPERR07G11490, LPERR07G11520, LPERR07G11640, LPERR07G12350, LPERR07G12490, LPERR07G13660, LPERR07G13730, LPERR07G13780, LPERR07G13820, LPERR07G14930,
LPERR07G15270, LPERR07G15780, LPERR07G16220, LPERR07G16230, LPERR07G16260, LPERR07G16540, LPERR07G16860, LPERR07G16940, LPERR07G17170, LPERR07G17180, LPERR07G17360, LPERR07G17390, LPERR07G17630, LPERR07G17660, LPERR07G18000, LPERR07G18030, LPERR07G18300, LPERR07G18760, LPERR07G18910, LPERR07G19420, LPERR07G19710, LPERR07G19760, LPERR07G19910, LPERR07G20200, LPERR07G20330,
LPERR07G20520, LPERR07G20580, LPERR07G20930, LPERR07G21470, LPERR07G21520, LPERR07G21920, LPERR07G22040, LPERR07G22610, LPERR07G23490, LPERR07G23680, LPERR07G23710, LPERR07G23910, LPERR08G00300, LPERR08G00460, LPERR08G00840, LPERR08G01120, LPERR08G01370, LPERR08G02170, LPERR08G02410, LPERR08G02450, LPERR08G02620, LPERR08G03170, LPERR08G03260, LPERR08G03320, LPERR08G03340,
LPERR08G03350, LPERR08G03470, LPERR08G04260, LPERR08G05370, LPERR08G05440, LPERR08G05560, LPERR08G06220, LPERR08G06410, LPERR08G07390, LPERR08G07410, LPERR08G07900, LPERR08G08200, LPERR08G08430, LPERR08G08710, LPERR08G09150, LPERR08G09540, LPERR08G09650, LPERR08G09660, LPERR08G09890, LPERR08G10120, LPERR08G10270, LPERR08G10540, LPERR08G10620, LPERR08G10890, LPERR08G11180,
LPERR08G11230, LPERR08G11330, LPERR08G11380, LPERR08G12620, LPERR08G12630, LPERR08G12910, LPERR08G13260, LPERR08G13490, LPERR08G13670, LPERR08G14440, LPERR08G14580, LPERR08G14920, LPERR08G14960, LPERR08G15970, LPERR08G16030, LPERR08G16080, LPERR08G16090, LPERR08G16380, LPERR08G16550, LPERR08G16690, LPERR08G16980, LPERR08G17080, LPERR08G17190, LPERR08G17440, LPERR08G17830,
LPERR08G18000, LPERR08G18720, LPERR08G18730, LPERR08G19440, LPERR08G19620, LPERR08G19700, LPERR08G19860, LPERR09G00400, LPERR09G00470, LPERR09G00990, LPERR09G01010, LPERR09G01120, LPERR09G01550, LPERR09G01580, LPERR09G01840, LPERR09G01870, LPERR09G02000, LPERR09G02640, LPERR09G02880, LPERR09G02960, LPERR09G03760, LPERR09G04070, LPERR09G04440, LPERR09G04550, LPERR09G04670,
LPERR09G04700, LPERR09G05050, LPERR09G05380, LPERR09G05390, LPERR09G05870, LPERR09G05880, LPERR09G06280, LPERR09G06290, LPERR09G06350, LPERR09G06530, LPERR09G06800, LPERR09G07020, LPERR09G07290, LPERR09G07780, LPERR09G07830, LPERR09G07880, LPERR09G08180, LPERR09G08220, LPERR09G09120, LPERR09G09650, LPERR09G10230, LPERR09G10450, LPERR09G11120, LPERR09G11370, LPERR09G11400,
LPERR09G11840, LPERR09G12290, LPERR09G12370, LPERR09G12650, LPERR09G13010, LPERR09G13640, LPERR09G14400, LPERR09G14420, LPERR09G14480, LPERR09G15140, LPERR09G15980, LPERR10G00340, LPERR10G00480, LPERR10G00720, LPERR10G01240, LPERR10G01420, LPERR10G01570, LPERR10G01920, LPERR10G02350, LPERR10G02590, LPERR10G03100, LPERR10G03220, LPERR10G03710, LPERR10G03810, LPERR10G04060,
LPERR10G04610, LPERR10G04800, LPERR10G04910, LPERR10G05120, LPERR10G05160, LPERR10G05360, LPERR10G05610, LPERR10G05880, LPERR10G06250, LPERR10G06580, LPERR10G06820, LPERR10G07400, LPERR10G07760, LPERR10G07960, LPERR10G08020, LPERR10G08480, LPERR10G08850, LPERR10G08970, LPERR10G09140, LPERR10G09560, LPERR10G09640, LPERR10G09770, LPERR10G09950, LPERR10G10360, LPERR10G10790,
LPERR10G10930, LPERR10G11340, LPERR10G11870, LPERR10G12030, LPERR10G12210, LPERR10G12590, LPERR10G13210, LPERR10G13240, LPERR10G13710, LPERR10G13760, LPERR10G13770, LPERR10G13920, LPERR10G14430, LPERR10G14740, LPERR10G14950, LPERR10G15250, LPERR10G15260, LPERR10G15300, LPERR11G00110, LPERR11G00260, LPERR11G00470, LPERR11G00770, LPERR11G00780, LPERR11G01090, LPERR11G01410,
LPERR11G01630, LPERR11G02360, LPERR11G02600, LPERR11G02990, LPERR11G03060, LPERR11G03410, LPERR11G03850, LPERR11G05260, LPERR11G06210, LPERR11G06220, LPERR11G06430, LPERR11G06490, LPERR11G06690, LPERR11G06820, LPERR11G07380, LPERR11G07600, LPERR11G08070, LPERR11G08950, LPERR11G09650, LPERR11G09700, LPERR11G09890, LPERR11G09910, LPERR11G10070, LPERR11G10100, LPERR11G10240,
LPERR11G10460, LPERR11G10500, LPERR11G10680, LPERR11G10960, LPERR11G10980, LPERR11G11240, LPERR11G11590, LPERR11G11730, LPERR11G11760, LPERR11G12580, LPERR11G12620, LPERR11G13020, LPERR11G13340, LPERR11G13490, LPERR11G13510, LPERR11G13600, LPERR11G13760, LPERR11G13840, LPERR11G15180, LPERR11G15380, LPERR11G15740, LPERR11G16000, LPERR11G16030, LPERR11G17000, LPERR11G17210,
LPERR11G17230, LPERR11G17430, LPERR11G17460, LPERR11G17520, LPERR11G18300, LPERR11G18570, LPERR11G19800, LPERR11G19900, LPERR11G19970, LPERR11G20210, LPERR11G20370, LPERR12G00260, LPERR12G00390, LPERR12G00470, LPERR12G00490, LPERR12G00530, LPERR12G00920, LPERR12G01460, LPERR12G01740, LPERR12G01760, LPERR12G02000, LPERR12G02010, LPERR12G02150, LPERR12G02810, LPERR12G02990,
LPERR12G03270, LPERR12G03620, LPERR12G03730, LPERR12G03880, LPERR12G03940, LPERR12G04340, LPERR12G04440, LPERR12G04550, LPERR12G05010, LPERR12G05340, LPERR12G05950, LPERR12G06460, LPERR12G06520, LPERR12G06590, LPERR12G07080, LPERR12G07780, LPERR12G07830, LPERR12G07840, LPERR12G08830, LPERR12G09030, LPERR12G09040, LPERR12G09050, LPERR12G09610, LPERR12G10360, LPERR12G10380,
LPERR12G10390, LPERR12G10500, LPERR12G10840, LPERR12G11160, LPERR12G12120, LPERR12G12180, LPERR12G12430, LPERR12G12450, LPERR12G12460, LPERR12G12580, LPERR12G13290, LPERR12G13440, LPERR12G13920, LPERR12G13930, LPERR12G14010, LPERR12G14150, LPERR12G14770, LPERR12G14820, LPERR12G15050, LPERR12G15090, LPERR12G15100, LPERR12G15200, LPERR12G15350, LPERR12G15490, LPERR12G15980,
LPERR12G16280, LPERR12G16370, LPERR12G16920, LPERR12G17000, LSM8, MOCS3
